# Protein modification > phosphorylation > protein aspartate phosphatase superfamily > FCP phosphatase families > subcluster H/CPL3-4 phosphatase

Organism: Lotus japonicus
Source: MapMan bin assignment (MapMan store resource 543)

Genes assigned to this bin (4):
lotjagi1g1v0529200, lotjagi1g1v0661000, lotjagi4g1v0286500, lotjagi4g1v0287100

Identifier: 18.4.26.1.6
Parent bin: Protein modification > phosphorylation > protein aspartate phosphatase superfamily > FCP phosphatase families
